Organism: Oryza glumaepatula
Source: PlantRegMap (part 4 of 7)
Method: promoter scan with the factor's binding motif, no further support

Genes with the motif in their promoter, continued:
OGLUM04G19470, OGLUM04G19510, OGLUM04G19520, OGLUM04G19540, OGLUM04G19600, OGLUM04G19610, OGLUM04G19680, OGLUM04G19700, OGLUM04G19710, OGLUM04G19880, OGLUM04G19890, OGLUM04G19930, OGLUM04G19940, OGLUM04G19990, OGLUM04G20010, OGLUM04G20040, OGLUM04G20050, OGLUM04G20080, OGLUM04G20090, OGLUM04G20170, OGLUM04G20300, OGLUM04G20360, OGLUM04G20370, OGLUM04G20430, OGLUM04G20460,
OGLUM04G20500, OGLUM04G20510, OGLUM04G20520, OGLUM04G20550, OGLUM04G20600, OGLUM04G20610, OGLUM04G20640, OGLUM04G20650, OGLUM04G20660, OGLUM04G20670, OGLUM04G20710, OGLUM04G20810, OGLUM04G20830, OGLUM04G20870, OGLUM04G20890, OGLUM04G20900, OGLUM04G20930, OGLUM04G20970, OGLUM04G21000, OGLUM04G21070, OGLUM04G21080, OGLUM04G21130, OGLUM04G21170, OGLUM04G21200, OGLUM04G21230,
OGLUM04G21270, OGLUM04G21310, OGLUM04G21320, OGLUM04G21360, OGLUM04G21380, OGLUM04G21390, OGLUM04G21430, OGLUM04G21510, OGLUM04G21540, OGLUM04G21550, OGLUM04G21650, OGLUM04G21690, OGLUM04G21710, OGLUM04G21720, OGLUM04G21730, OGLUM04G21740, OGLUM04G21760, OGLUM04G21770, OGLUM04G21780, OGLUM04G21810, OGLUM04G21880, OGLUM04G21890, OGLUM04G21930, OGLUM04G21940, OGLUM04G21980,
OGLUM04G22010, OGLUM04G22020, OGLUM04G22070, OGLUM04G22080, OGLUM04G22120, OGLUM04G22130, OGLUM04G22250, OGLUM04G22290, OGLUM04G22350, OGLUM04G22420, OGLUM04G22450, OGLUM04G22490, OGLUM04G22550, OGLUM04G22570, OGLUM04G22590, OGLUM04G22630, OGLUM04G22660, OGLUM04G22780, OGLUM04G22800, OGLUM04G22950, OGLUM04G22970, OGLUM04G22980, OGLUM04G23000, OGLUM04G23030, OGLUM04G23060,
OGLUM04G23070, OGLUM04G23090, OGLUM04G23140, OGLUM04G23150, OGLUM04G23190, OGLUM04G23200, OGLUM04G23250, OGLUM04G23270, OGLUM04G23290, OGLUM04G23300, OGLUM04G23350, OGLUM04G23400, OGLUM04G23410, OGLUM04G23430, OGLUM04G23460, OGLUM04G23500, OGLUM04G23510, OGLUM04G23520, OGLUM04G23590, OGLUM04G23600, OGLUM04G23610, OGLUM04G23630, OGLUM04G23650, OGLUM04G23670, OGLUM04G23680,
OGLUM04G23720, OGLUM04G23730, OGLUM04G23740, OGLUM04G23750, OGLUM04G23890, OGLUM04G23920, OGLUM04G23960, OGLUM04G23970, OGLUM04G23980, OGLUM04G24100, OGLUM04G24150, OGLUM04G24160, OGLUM04G24210, OGLUM04G24250, OGLUM04G24270, OGLUM04G24290, OGLUM04G24340, OGLUM04G24360, OGLUM04G24370, OGLUM04G24380, OGLUM04G24400, OGLUM04G24430, OGLUM04G24440, OGLUM04G24450, OGLUM04G24460,
OGLUM04G24490, OGLUM04G24520, OGLUM04G24540, OGLUM04G24550, OGLUM04G24580, OGLUM04G24590, OGLUM04G24600, OGLUM04G24610, OGLUM04G24620, OGLUM04G24630, OGLUM04G24640, OGLUM04G24680, OGLUM04G24690, OGLUM04G24700, OGLUM04G24720, OGLUM04G24730, OGLUM04G24740, OGLUM04G24750, OGLUM04G24780, OGLUM04G24850, OGLUM04G24920, OGLUM04G24950, OGLUM04G24960, OGLUM04G24990, OGLUM04G25000,
OGLUM04G25010, OGLUM04G25080, OGLUM04G25180, OGLUM04G25200, OGLUM04G25220, OGLUM04G25250, OGLUM04G25280, OGLUM04G25300, OGLUM04G25310, OGLUM04G25330, OGLUM04G25360, OGLUM04G25380, OGLUM04G25410, OGLUM04G25420, OGLUM04G25440, OGLUM04G25450, OGLUM04G25470, OGLUM04G25610, OGLUM04G25640, OGLUM04G25690, OGLUM04G25710, OGLUM04G25770, OGLUM04G25790, OGLUM04G25800, OGLUM04G25810,
OGLUM04G25830, OGLUM04G25840, OGLUM04G25850, OGLUM04G25870, OGLUM04G25920, OGLUM04G25940, OGLUM04G25970, OGLUM04G25980, OGLUM04G25990, OGLUM04G26020, OGLUM04G26050, OGLUM04G26070, OGLUM04G26080, OGLUM04G26190, OGLUM04G26230, OGLUM04G26380, OGLUM04G26390, OGLUM04G26400, OGLUM04G26430, OGLUM04G26460, OGLUM04G26500, OGLUM04G26510, OGLUM04G26520, OGLUM04G26570, OGLUM04G26580,
OGLUM04G26610, OGLUM04G26650, OGLUM04G26670, OGLUM04G26700, OGLUM04G26720, OGLUM04G26730, OGLUM04G26740, OGLUM04G26810, OGLUM04G26830, OGLUM04G26840, OGLUM04G26870, OGLUM04G26890, OGLUM04G26920, OGLUM04G26960, OGLUM04G26990, OGLUM04G27020, OGLUM04G27040, OGLUM04G27050, OGLUM04G27060, OGLUM04G27120, OGLUM04G27130, OGLUM04G27160, OGLUM04G27170, OGLUM04G27200, OGLUM04G27220,
OGLUM04G27250, OGLUM04G27330, OGLUM04G27370, OGLUM04G27420, OGLUM04G27440, OGLUM04G27480, OGLUM04G27490, OGLUM04G27500, OGLUM04G27510, OGLUM04G27520, OGLUM04G27550, OGLUM04G27570, OGLUM04G27580, OGLUM04G27590, OGLUM04G27620, OGLUM04G27630, OGLUM04G27710, OGLUM04G27730, OGLUM04G27770, OGLUM04G27800, OGLUM04G27810, OGLUM04G27840, OGLUM04G27850, OGLUM04G27910, OGLUM04G27930,
OGLUM04G27950, OGLUM04G27990, OGLUM04G28010, OGLUM04G28020, OGLUM04G28030, OGLUM04G28040, OGLUM04G28060, OGLUM04G28070, OGLUM04G28080, OGLUM04G28100, OGLUM04G28130, OGLUM04G28140, OGLUM04G28150, OGLUM04G28160, OGLUM04G28180, OGLUM04G28230, OGLUM04G28260, OGLUM04G28280, OGLUM04G28290, OGLUM04G28310, OGLUM04G28340, OGLUM04G28360, OGLUM04G28380, OGLUM04G28410, OGLUM04G28430,
OGLUM04G28450, OGLUM04G28540, OGLUM04G28580, OGLUM04G28630, OGLUM04G28650, OGLUM04G28660, OGLUM04G28700, OGLUM04G28710, OGLUM04G28740, OGLUM04G28750, OGLUM04G28800, OGLUM04G28810, OGLUM04G28850, OGLUM04G28860, OGLUM04G28880, OGLUM04G28890, OGLUM04G28900, OGLUM04G28950, OGLUM04G28960, OGLUM04G28970, OGLUM04G29020, OGLUM04G29040, OGLUM04G29060, OGLUM04G29120, OGLUM04G29160,
OGLUM04G29180, OGLUM04G29190, OGLUM04G29220, OGLUM04G29230, OGLUM04G29240, OGLUM04G29250, OGLUM04G29260, OGLUM04G29270, OGLUM04G29290, OGLUM04G29300, OGLUM04G29350, OGLUM04G29380, OGLUM04G29400, OGLUM04G29410, OGLUM04G29430, OGLUM04G29440, OGLUM04G29460, OGLUM04G29510, OGLUM04G29520, OGLUM04G29550, OGLUM04G29560, OGLUM04G29570, OGLUM04G29590, OGLUM04G29650, OGLUM04G29660,
OGLUM04G29690, OGLUM04G29750, OGLUM04G29760, OGLUM04G29790, OGLUM04G29800, OGLUM04G29840, OGLUM04G29850, OGLUM04G29860, OGLUM04G29890, OGLUM04G29900, OGLUM04G29910, OGLUM04G29920, OGLUM04G29960, OGLUM04G29980, OGLUM04G29990, OGLUM04G30000, OGLUM04G30110, OGLUM04G30120, OGLUM04G30130, OGLUM04G30220, OGLUM04G30230, OGLUM04G30250, OGLUM04G30270, OGLUM04G30280, OGLUM04G30290,
OGLUM04G30300, OGLUM04G30320, OGLUM04G30350, OGLUM04G30460, OGLUM04G30510, OGLUM04G30530, OGLUM04G30550, OGLUM04G30570, OGLUM04G30660, OGLUM04G30730, OGLUM04G30740, OGLUM04G30770, OGLUM04G30780, OGLUM04G30790, OGLUM04G30890, OGLUM04G30900, OGLUM05G00030, OGLUM05G00090, OGLUM05G00100, OGLUM05G00140, OGLUM05G00170, OGLUM05G00180, OGLUM05G00200, OGLUM05G00240, OGLUM05G00300,
OGLUM05G00310, OGLUM05G00350, OGLUM05G00360, OGLUM05G00370, OGLUM05G00400, OGLUM05G00410, OGLUM05G00420, OGLUM05G00430, OGLUM05G00490, OGLUM05G00640, OGLUM05G00650, OGLUM05G00680, OGLUM05G00690, OGLUM05G00700, OGLUM05G00720, OGLUM05G00730, OGLUM05G00740, OGLUM05G00750, OGLUM05G00760, OGLUM05G00830, OGLUM05G00860, OGLUM05G00880, OGLUM05G00910, OGLUM05G00940, OGLUM05G00960,
OGLUM05G01000, OGLUM05G01020, OGLUM05G01070, OGLUM05G01080, OGLUM05G01110, OGLUM05G01120, OGLUM05G01160, OGLUM05G01170, OGLUM05G01190, OGLUM05G01200, OGLUM05G01210, OGLUM05G01220, OGLUM05G01230, OGLUM05G01250, OGLUM05G01290, OGLUM05G01310, OGLUM05G01350, OGLUM05G01360, OGLUM05G01440, OGLUM05G01460, OGLUM05G01520, OGLUM05G01550, OGLUM05G01560, OGLUM05G01570, OGLUM05G01590,
OGLUM05G01610, OGLUM05G01620, OGLUM05G01630, OGLUM05G01640, OGLUM05G01650, OGLUM05G01690, OGLUM05G01700, OGLUM05G01730, OGLUM05G01850, OGLUM05G01860, OGLUM05G01910, OGLUM05G01940, OGLUM05G01950, OGLUM05G02000, OGLUM05G02050, OGLUM05G02060, OGLUM05G02080, OGLUM05G02100, OGLUM05G02120, OGLUM05G02130, OGLUM05G02160, OGLUM05G02210, OGLUM05G02220, OGLUM05G02240, OGLUM05G02250,
OGLUM05G02260, OGLUM05G02270, OGLUM05G02320, OGLUM05G02350, OGLUM05G02360, OGLUM05G02370, OGLUM05G02540, OGLUM05G02570, OGLUM05G02600, OGLUM05G02610, OGLUM05G02660, OGLUM05G02700, OGLUM05G02730, OGLUM05G02820, OGLUM05G02830, OGLUM05G02880, OGLUM05G02890, OGLUM05G02950, OGLUM05G02970, OGLUM05G02980, OGLUM05G02990, OGLUM05G03000, OGLUM05G03010, OGLUM05G03020, OGLUM05G03030,
OGLUM05G03050, OGLUM05G03070, OGLUM05G03080, OGLUM05G03110, OGLUM05G03130, OGLUM05G03140, OGLUM05G03150, OGLUM05G03160, OGLUM05G03200, OGLUM05G03220, OGLUM05G03230, OGLUM05G03240, OGLUM05G03250, OGLUM05G03260, OGLUM05G03270, OGLUM05G03280, OGLUM05G03290, OGLUM05G03330, OGLUM05G03380, OGLUM05G03480, OGLUM05G03490, OGLUM05G03500, OGLUM05G03520, OGLUM05G03550, OGLUM05G03580,
OGLUM05G03590, OGLUM05G03600, OGLUM05G03610, OGLUM05G03630, OGLUM05G03650, OGLUM05G03670, OGLUM05G03690, OGLUM05G03710, OGLUM05G03720, OGLUM05G03760, OGLUM05G03770, OGLUM05G03800, OGLUM05G03810, OGLUM05G03820, OGLUM05G03890, OGLUM05G03900, OGLUM05G03920, OGLUM05G03930, OGLUM05G03970, OGLUM05G03980, OGLUM05G03990, OGLUM05G04010, OGLUM05G04020, OGLUM05G04040, OGLUM05G04070,
OGLUM05G04130, OGLUM05G04170, OGLUM05G04270, OGLUM05G04280, OGLUM05G04310, OGLUM05G04320, OGLUM05G04380, OGLUM05G04410, OGLUM05G04440, OGLUM05G04450, OGLUM05G04460, OGLUM05G04490, OGLUM05G04580, OGLUM05G04590, OGLUM05G04600, OGLUM05G04660, OGLUM05G04680, OGLUM05G04690, OGLUM05G04700, OGLUM05G04740, OGLUM05G04830, OGLUM05G04840, OGLUM05G04890, OGLUM05G04900, OGLUM05G04910,
OGLUM05G04920, OGLUM05G04940, OGLUM05G04950, OGLUM05G04960, OGLUM05G04970, OGLUM05G04980, OGLUM05G05010, OGLUM05G05050, OGLUM05G05060, OGLUM05G05110, OGLUM05G05150, OGLUM05G05190, OGLUM05G05200, OGLUM05G05210, OGLUM05G05220, OGLUM05G05240, OGLUM05G05250, OGLUM05G05290, OGLUM05G05300, OGLUM05G05310, OGLUM05G05320, OGLUM05G05330, OGLUM05G05350, OGLUM05G05360, OGLUM05G05370,
OGLUM05G05420, OGLUM05G05430, OGLUM05G05470, OGLUM05G05480, OGLUM05G05500, OGLUM05G05510, OGLUM05G05530, OGLUM05G05550, OGLUM05G05600, OGLUM05G05650, OGLUM05G05680, OGLUM05G05690, OGLUM05G05700, OGLUM05G05710, OGLUM05G05720, OGLUM05G05740, OGLUM05G05770, OGLUM05G05790, OGLUM05G05800, OGLUM05G05830, OGLUM05G05850, OGLUM05G05890, OGLUM05G05920, OGLUM05G05930, OGLUM05G05940,
OGLUM05G05960, OGLUM05G05970, OGLUM05G06000, OGLUM05G06020, OGLUM05G06030, OGLUM05G06040, OGLUM05G06050, OGLUM05G06070, OGLUM05G06080, OGLUM05G06100, OGLUM05G06130, OGLUM05G06140, OGLUM05G06160, OGLUM05G06230, OGLUM05G06240, OGLUM05G06250, OGLUM05G06270, OGLUM05G06290, OGLUM05G06320, OGLUM05G06330, OGLUM05G06350, OGLUM05G06360, OGLUM05G06370, OGLUM05G06380, OGLUM05G06490,
OGLUM05G06530, OGLUM05G06550, OGLUM05G06560, OGLUM05G06570, OGLUM05G06610, OGLUM05G06640, OGLUM05G06670, OGLUM05G06680, OGLUM05G06690, OGLUM05G06700, OGLUM05G06720, OGLUM05G06740, OGLUM05G06760, OGLUM05G06770, OGLUM05G06780, OGLUM05G06820, OGLUM05G06850, OGLUM05G06860, OGLUM05G06870, OGLUM05G06890, OGLUM05G06920, OGLUM05G07090, OGLUM05G07110, OGLUM05G07140, OGLUM05G07150,
OGLUM05G07160, OGLUM05G07170, OGLUM05G07190, OGLUM05G07200, OGLUM05G07220, OGLUM05G07240, OGLUM05G07250, OGLUM05G07270, OGLUM05G07280, OGLUM05G07320, OGLUM05G07350, OGLUM05G07360, OGLUM05G07370, OGLUM05G07390, OGLUM05G07400, OGLUM05G07450, OGLUM05G07460, OGLUM05G07570, OGLUM05G07630, OGLUM05G07640, OGLUM05G07660, OGLUM05G07720, OGLUM05G07870, OGLUM05G07880, OGLUM05G07890,
OGLUM05G07920, OGLUM05G08000, OGLUM05G08020, OGLUM05G08030, OGLUM05G08050, OGLUM05G08120, OGLUM05G08130, OGLUM05G08150, OGLUM05G08160, OGLUM05G08200, OGLUM05G08230, OGLUM05G08260, OGLUM05G08270, OGLUM05G08280, OGLUM05G08320, OGLUM05G08390, OGLUM05G08420, OGLUM05G08480, OGLUM05G08490, OGLUM05G08500, OGLUM05G08510, OGLUM05G08520, OGLUM05G08530, OGLUM05G08580, OGLUM05G08600,
OGLUM05G08640, OGLUM05G08650, OGLUM05G08710, OGLUM05G08740, OGLUM05G08770, OGLUM05G08810, OGLUM05G08830, OGLUM05G08880, OGLUM05G08900, OGLUM05G08930, OGLUM05G08970, OGLUM05G08990, OGLUM05G09020, OGLUM05G09060, OGLUM05G09110, OGLUM05G09120, OGLUM05G09130, OGLUM05G09200, OGLUM05G09210, OGLUM05G09250, OGLUM05G09260, OGLUM05G09270, OGLUM05G09290, OGLUM05G09350, OGLUM05G09430,
OGLUM05G09500, OGLUM05G09520, OGLUM05G09620, OGLUM05G09650, OGLUM05G09660, OGLUM05G09710, OGLUM05G09730, OGLUM05G09830, OGLUM05G09860, OGLUM05G09870, OGLUM05G09880, OGLUM05G09910, OGLUM05G09920, OGLUM05G09970, OGLUM05G10020, OGLUM05G10030, OGLUM05G10050, OGLUM05G10060, OGLUM05G10070, OGLUM05G10190, OGLUM05G10210, OGLUM05G10250, OGLUM05G10320, OGLUM05G10380, OGLUM05G10390,
OGLUM05G10430, OGLUM05G10440, OGLUM05G10450, OGLUM05G10500, OGLUM05G10550, OGLUM05G10600, OGLUM05G10610, OGLUM05G10660, OGLUM05G10770, OGLUM05G10800, OGLUM05G10860, OGLUM05G10870, OGLUM05G10910, OGLUM05G10950, OGLUM05G10970, OGLUM05G11000, OGLUM05G11100, OGLUM05G11110, OGLUM05G11120, OGLUM05G11130, OGLUM05G11160, OGLUM05G11180, OGLUM05G11270, OGLUM05G11280, OGLUM05G11300,
OGLUM05G11320, OGLUM05G11370, OGLUM05G11450, OGLUM05G11460, OGLUM05G11480, OGLUM05G11530, OGLUM05G11650, OGLUM05G11660, OGLUM05G11670, OGLUM05G11680, OGLUM05G11710, OGLUM05G11770, OGLUM05G11780, OGLUM05G11790, OGLUM05G11800, OGLUM05G11810, OGLUM05G11860, OGLUM05G11870, OGLUM05G11880, OGLUM05G11920, OGLUM05G11940, OGLUM05G11970, OGLUM05G12000, OGLUM05G12050, OGLUM05G12060,
OGLUM05G12090, OGLUM05G12200, OGLUM05G12210, OGLUM05G12250, OGLUM05G12280, OGLUM05G12300, OGLUM05G12340, OGLUM05G12350, OGLUM05G12380, OGLUM05G12410, OGLUM05G12440, OGLUM05G12510, OGLUM05G12540, OGLUM05G12590, OGLUM05G12600, OGLUM05G12650, OGLUM05G12680, OGLUM05G12750, OGLUM05G12780, OGLUM05G12920, OGLUM05G12930, OGLUM05G12940, OGLUM05G13040, OGLUM05G13110, OGLUM05G13200,
OGLUM05G13250, OGLUM05G13300, OGLUM05G13340, OGLUM05G13370, OGLUM05G13440, OGLUM05G13450, OGLUM05G13470, OGLUM05G13480, OGLUM05G13500, OGLUM05G13550, OGLUM05G13590, OGLUM05G13600, OGLUM05G13620, OGLUM05G13650, OGLUM05G13710, OGLUM05G13720, OGLUM05G13750, OGLUM05G13760, OGLUM05G13780, OGLUM05G13810, OGLUM05G13850, OGLUM05G13860, OGLUM05G13870, OGLUM05G13880, OGLUM05G13890,
OGLUM05G13970, OGLUM05G13990, OGLUM05G14010, OGLUM05G14080, OGLUM05G14100, OGLUM05G14120, OGLUM05G14130, OGLUM05G14140, OGLUM05G14170, OGLUM05G14240, OGLUM05G14260, OGLUM05G14270, OGLUM05G14280, OGLUM05G14290, OGLUM05G14320, OGLUM05G14330, OGLUM05G14360, OGLUM05G14410, OGLUM05G14440, OGLUM05G14460, OGLUM05G14490, OGLUM05G14510, OGLUM05G14580, OGLUM05G14600, OGLUM05G14630,
OGLUM05G14640, OGLUM05G14680, OGLUM05G14690, OGLUM05G14710, OGLUM05G14730, OGLUM05G14760, OGLUM05G14800, OGLUM05G14830, OGLUM05G14860, OGLUM05G14870, OGLUM05G14900, OGLUM05G14930, OGLUM05G14940, OGLUM05G14960, OGLUM05G14980, OGLUM05G15000, OGLUM05G15040, OGLUM05G15120, OGLUM05G15140, OGLUM05G15180, OGLUM05G15210, OGLUM05G15230, OGLUM05G15270, OGLUM05G15310, OGLUM05G15320,
OGLUM05G15400, OGLUM05G15420, OGLUM05G15430, OGLUM05G15480, OGLUM05G15550, OGLUM05G15580, OGLUM05G15590, OGLUM05G15630, OGLUM05G15670, OGLUM05G15700, OGLUM05G15720, OGLUM05G15730, OGLUM05G15750, OGLUM05G15770, OGLUM05G15810, OGLUM05G15830, OGLUM05G15900, OGLUM05G15930, OGLUM05G15960, OGLUM05G15990, OGLUM05G16000, OGLUM05G16050, OGLUM05G16130, OGLUM05G16180, OGLUM05G16230,
OGLUM05G16250, OGLUM05G16300, OGLUM05G16330, OGLUM05G16340, OGLUM05G16350, OGLUM05G16360, OGLUM05G16420, OGLUM05G16440, OGLUM05G16450, OGLUM05G16520, OGLUM05G16560, OGLUM05G16570, OGLUM05G16590, OGLUM05G16620, OGLUM05G16630, OGLUM05G16680, OGLUM05G16690, OGLUM05G16710, OGLUM05G16720, OGLUM05G16770, OGLUM05G16780, OGLUM05G16790, OGLUM05G16800, OGLUM05G16900, OGLUM05G16910,
OGLUM05G16920, OGLUM05G16930, OGLUM05G16960, OGLUM05G16970, OGLUM05G16980, OGLUM05G16990, OGLUM05G17000, OGLUM05G17030, OGLUM05G17060, OGLUM05G17070, OGLUM05G17080, OGLUM05G17100, OGLUM05G17110, OGLUM05G17120, OGLUM05G17130, OGLUM05G17190, OGLUM05G17200, OGLUM05G17220, OGLUM05G17230, OGLUM05G17240, OGLUM05G17290, OGLUM05G17310, OGLUM05G17320, OGLUM05G17370, OGLUM05G17380,
OGLUM05G17390, OGLUM05G17430, OGLUM05G17460, OGLUM05G17480, OGLUM05G17490, OGLUM05G17610, OGLUM05G17710, OGLUM05G17720, OGLUM05G17730, OGLUM05G17750, OGLUM05G17770, OGLUM05G17800, OGLUM05G17810, OGLUM05G17870, OGLUM05G17890, OGLUM05G17930, OGLUM05G17940, OGLUM05G17950, OGLUM05G17960, OGLUM05G17990, OGLUM05G18030, OGLUM05G18040, OGLUM05G18100, OGLUM05G18120, OGLUM05G18130,
OGLUM05G18140, OGLUM05G18160, OGLUM05G18170, OGLUM05G18280, OGLUM05G18290, OGLUM05G18310, OGLUM05G18350, OGLUM05G18380, OGLUM05G18390, OGLUM05G18400, OGLUM05G18410, OGLUM05G18450, OGLUM05G18460, OGLUM05G18470, OGLUM05G18480, OGLUM05G18490, OGLUM05G18500, OGLUM05G18520, OGLUM05G18540, OGLUM05G18550, OGLUM05G18560, OGLUM05G18580, OGLUM05G18590, OGLUM05G18610, OGLUM05G18620,
OGLUM05G18630, OGLUM05G18650, OGLUM05G18680, OGLUM05G18740, OGLUM05G18760, OGLUM05G18790, OGLUM05G18820, OGLUM05G18830, OGLUM05G18860, OGLUM05G18880, OGLUM05G18910, OGLUM05G19040, OGLUM05G19100, OGLUM05G19130, OGLUM05G19170, OGLUM05G19200, OGLUM05G19210, OGLUM05G19230, OGLUM05G19270, OGLUM05G19320, OGLUM05G19340, OGLUM05G19450, OGLUM05G19520, OGLUM05G19540, OGLUM05G19550,
OGLUM05G19560, OGLUM05G19570, OGLUM05G19590, OGLUM05G19600, OGLUM05G19660, OGLUM05G19670, OGLUM05G19710, OGLUM05G19750, OGLUM05G19760, OGLUM05G19820, OGLUM05G19850, OGLUM05G19870, OGLUM05G19880, OGLUM05G19920, OGLUM05G19940, OGLUM05G19980, OGLUM05G20040, OGLUM05G20050, OGLUM05G20060, OGLUM05G20120, OGLUM05G20140, OGLUM05G20150, OGLUM05G20160, OGLUM05G20170, OGLUM05G20230,
OGLUM05G20270, OGLUM05G20280, OGLUM05G20290, OGLUM05G20300, OGLUM05G20310, OGLUM05G20380, OGLUM05G20400, OGLUM05G20410, OGLUM05G20420, OGLUM05G20430, OGLUM05G20470, OGLUM05G20480, OGLUM05G20490, OGLUM05G20510, OGLUM05G20540, OGLUM05G20560, OGLUM05G20570, OGLUM05G20590, OGLUM05G20600, OGLUM05G20610, OGLUM05G20640, OGLUM05G20740, OGLUM05G20790, OGLUM05G20820, OGLUM05G20830,
OGLUM05G20900, OGLUM05G20910, OGLUM05G20930, OGLUM05G20940, OGLUM05G20950, OGLUM05G20970, OGLUM05G20980, OGLUM05G20990, OGLUM05G21000, OGLUM05G21020, OGLUM05G21090, OGLUM05G21160, OGLUM05G21210, OGLUM05G21220, OGLUM05G21280, OGLUM05G21300, OGLUM05G21310, OGLUM05G21320, OGLUM05G21340, OGLUM05G21370, OGLUM05G21380, OGLUM05G21390, OGLUM05G21420, OGLUM05G21430, OGLUM05G21450,
OGLUM05G21460, OGLUM05G21480, OGLUM05G21490, OGLUM05G21500, OGLUM05G21510, OGLUM05G21530, OGLUM05G21570, OGLUM05G21580, OGLUM05G21590, OGLUM05G21660, OGLUM05G21700, OGLUM05G21710, OGLUM05G21760, OGLUM05G21790, OGLUM05G21810, OGLUM05G21820, OGLUM05G21830, OGLUM05G21840, OGLUM05G21860, OGLUM05G21870, OGLUM05G21880, OGLUM05G21890, OGLUM05G21900, OGLUM05G21930, OGLUM05G21940,
OGLUM05G21970, OGLUM05G21980, OGLUM05G22010, OGLUM05G22020, OGLUM05G22030, OGLUM05G22070, OGLUM05G22100, OGLUM05G22130, OGLUM05G22210, OGLUM05G22220, OGLUM05G22250, OGLUM05G22260, OGLUM05G22290, OGLUM05G22320, OGLUM05G22390, OGLUM05G22400, OGLUM05G22420, OGLUM05G22430, OGLUM05G22440, OGLUM05G22450, OGLUM05G22510, OGLUM05G22520, OGLUM05G22550, OGLUM05G22580, OGLUM05G22600,
OGLUM05G22610, OGLUM05G22620, OGLUM05G22630, OGLUM05G22680, OGLUM05G22730, OGLUM05G22750, OGLUM05G22760, OGLUM05G22770, OGLUM05G22790, OGLUM05G22800, OGLUM05G22810, OGLUM05G22820, OGLUM05G22840, OGLUM05G22870, OGLUM05G22900, OGLUM05G22960, OGLUM05G22980, OGLUM05G23000, OGLUM05G23010, OGLUM05G23020, OGLUM05G23030, OGLUM05G23040, OGLUM05G23070, OGLUM05G23080, OGLUM05G23110,
OGLUM05G23130, OGLUM05G23160, OGLUM05G23180, OGLUM05G23190, OGLUM05G23200, OGLUM05G23250, OGLUM05G23350, OGLUM05G23370, OGLUM05G23510, OGLUM05G23520, OGLUM05G23560, OGLUM05G23570, OGLUM05G23590, OGLUM05G23600, OGLUM05G23660, OGLUM05G23670, OGLUM05G23700, OGLUM05G23730, OGLUM05G23750, OGLUM05G23830, OGLUM05G23890, OGLUM05G23910, OGLUM05G23920, OGLUM05G23930, OGLUM05G24010,
OGLUM05G24020, OGLUM05G24030, OGLUM05G24100, OGLUM05G24160, OGLUM05G24260, OGLUM05G24270, OGLUM05G24300, OGLUM05G24310, OGLUM05G24320, OGLUM05G24380, OGLUM05G24430, OGLUM05G24450, OGLUM05G24470, OGLUM05G24510, OGLUM05G24540, OGLUM05G24560, OGLUM05G24600, OGLUM05G24650, OGLUM05G24680, OGLUM05G24760, OGLUM05G24770, OGLUM05G24790, OGLUM05G24810, OGLUM05G24820, OGLUM05G24830,
OGLUM05G24860, OGLUM05G24870, OGLUM05G24880, OGLUM05G24900, OGLUM05G24910, OGLUM05G24920, OGLUM05G24940, OGLUM05G24950, OGLUM05G24970, OGLUM05G24980, OGLUM05G25030, OGLUM05G25040, OGLUM05G25090, OGLUM05G25110, OGLUM05G25120, OGLUM05G25130, OGLUM05G25150, OGLUM05G25170, OGLUM05G25210, OGLUM05G25270, OGLUM05G25280, OGLUM05G25290, OGLUM05G25360, OGLUM05G25450, OGLUM05G25500,
OGLUM05G25530, OGLUM05G25550, OGLUM05G25560, OGLUM05G25570, OGLUM05G25580, OGLUM05G25590, OGLUM05G25600, OGLUM05G25630, OGLUM05G25650, OGLUM05G25660, OGLUM05G25670, OGLUM05G25730, OGLUM05G25760, OGLUM05G25790, OGLUM05G25800, OGLUM05G25820, OGLUM05G25830, OGLUM05G25840, OGLUM05G25950, OGLUM05G25970, OGLUM05G26040, OGLUM05G26060, OGLUM05G26080, OGLUM05G26090, OGLUM05G26190,
OGLUM05G26210, OGLUM05G26220, OGLUM05G26230, OGLUM05G26240, OGLUM05G26260, OGLUM05G26280, OGLUM05G26310, OGLUM05G26320, OGLUM05G26330, OGLUM05G26340, OGLUM05G26350, OGLUM05G26360, OGLUM05G26370, OGLUM05G26380, OGLUM05G26390, OGLUM05G26400, OGLUM05G26420, OGLUM05G26450, OGLUM05G26500, OGLUM05G26510, OGLUM05G26520, OGLUM05G26560, OGLUM05G26580, OGLUM05G26610, OGLUM05G26630,
OGLUM05G26640, OGLUM05G26660, OGLUM05G26700, OGLUM05G26720, OGLUM05G26740, OGLUM05G26760, OGLUM05G26770, OGLUM05G26840, OGLUM05G26850, OGLUM05G26860, OGLUM05G26910, OGLUM05G26920, OGLUM05G26940, OGLUM05G26950, OGLUM05G26970, OGLUM05G26980, OGLUM05G27010, OGLUM05G27030, OGLUM05G27060, OGLUM05G27070, OGLUM05G27080, OGLUM05G27110, OGLUM05G27120, OGLUM05G27140, OGLUM05G27160,
OGLUM05G27170, OGLUM05G27180, OGLUM05G27200, OGLUM05G27220, OGLUM05G27260, OGLUM05G27280, OGLUM05G27300, OGLUM05G27350, OGLUM05G27410, OGLUM05G27430, OGLUM05G27440, OGLUM05G27450, OGLUM05G27460, OGLUM05G27470, OGLUM05G27490, OGLUM05G27560, OGLUM05G27570, OGLUM05G27640, OGLUM05G27670, OGLUM05G27680, OGLUM05G27710, OGLUM05G27720, OGLUM05G27740, OGLUM05G27760, OGLUM05G27770,
OGLUM05G27780, OGLUM05G27820, OGLUM05G27830, OGLUM05G27840, OGLUM05G27880, OGLUM05G27980, OGLUM05G28070, OGLUM05G28080, OGLUM05G28090, OGLUM05G28100, OGLUM05G28120, OGLUM05G28150, OGLUM05G28180, OGLUM05G28210, OGLUM05G28230, OGLUM05G28240, OGLUM05G28260, OGLUM05G28270, OGLUM05G28290, OGLUM05G28310, OGLUM05G28370, OGLUM05G28380, OGLUM05G28390, OGLUM05G28400, OGLUM05G28450,
OGLUM05G28460, OGLUM05G28470, OGLUM05G28510, OGLUM05G28520, OGLUM05G28530, OGLUM05G28570, OGLUM05G28580, OGLUM05G28610, OGLUM05G28620, OGLUM05G28650, OGLUM05G28680, OGLUM05G28750, OGLUM05G28770, OGLUM05G28780, OGLUM05G28830, OGLUM05G28840, OGLUM05G28850, OGLUM05G28880, OGLUM05G28900, OGLUM05G28940, OGLUM05G28960, OGLUM05G28970, OGLUM05G28980, OGLUM05G29010, OGLUM05G29050,
OGLUM05G29060, OGLUM05G29070, OGLUM05G29130, OGLUM05G29180, OGLUM05G29190, OGLUM05G29200, OGLUM05G29240, OGLUM05G29290, OGLUM05G29330, OGLUM05G29390, OGLUM05G29410, OGLUM05G29420, OGLUM05G29450, OGLUM05G29480, OGLUM05G29490, OGLUM05G29520, OGLUM05G29530, OGLUM05G29550, OGLUM05G29570, OGLUM05G29580, OGLUM05G29620, OGLUM05G29640, OGLUM05G29670, OGLUM05G29690, OGLUM05G29700,
OGLUM05G29710, OGLUM05G29730, OGLUM06G00040, OGLUM06G00120, OGLUM06G00160, OGLUM06G00190, OGLUM06G00220, OGLUM06G00240, OGLUM06G00260, OGLUM06G00290, OGLUM06G00350, OGLUM06G00370, OGLUM06G00400, OGLUM06G00440, OGLUM06G00460, OGLUM06G00600, OGLUM06G00610, OGLUM06G00640, OGLUM06G00660, OGLUM06G00670, OGLUM06G00760, OGLUM06G00780, OGLUM06G00800, OGLUM06G00830, OGLUM06G00850,
OGLUM06G00860, OGLUM06G00870, OGLUM06G00910, OGLUM06G00930, OGLUM06G00940, OGLUM06G00960, OGLUM06G00990, OGLUM06G01000, OGLUM06G01010, OGLUM06G01020, OGLUM06G01060, OGLUM06G01080, OGLUM06G01110, OGLUM06G01130, OGLUM06G01150, OGLUM06G01180, OGLUM06G01230, OGLUM06G01250, OGLUM06G01270, OGLUM06G01290, OGLUM06G01380, OGLUM06G01410, OGLUM06G01440, OGLUM06G01510, OGLUM06G01520,
OGLUM06G01550, OGLUM06G01560, OGLUM06G01570, OGLUM06G01590, OGLUM06G01610, OGLUM06G01620, OGLUM06G01640, OGLUM06G01670, OGLUM06G01680, OGLUM06G01700, OGLUM06G01720, OGLUM06G01730, OGLUM06G01770, OGLUM06G01790, OGLUM06G01830, OGLUM06G01850, OGLUM06G01870, OGLUM06G01880, OGLUM06G01900, OGLUM06G01910, OGLUM06G01920, OGLUM06G01970, OGLUM06G01980, OGLUM06G02000, OGLUM06G02010,
OGLUM06G02040, OGLUM06G02060, OGLUM06G02090, OGLUM06G02100, OGLUM06G02110, OGLUM06G02130, OGLUM06G02140, OGLUM06G02160, OGLUM06G02190, OGLUM06G02230, OGLUM06G02270, OGLUM06G02280, OGLUM06G02290, OGLUM06G02330, OGLUM06G02340, OGLUM06G02360, OGLUM06G02390, OGLUM06G02400, OGLUM06G02410, OGLUM06G02420, OGLUM06G02430, OGLUM06G02440, OGLUM06G02480, OGLUM06G02490, OGLUM06G02500,
OGLUM06G02510, OGLUM06G02530, OGLUM06G02580, OGLUM06G02640, OGLUM06G02650, OGLUM06G02670, OGLUM06G02750, OGLUM06G02760, OGLUM06G02770, OGLUM06G02800, OGLUM06G02830, OGLUM06G02840, OGLUM06G02860, OGLUM06G02890, OGLUM06G02910, OGLUM06G02920, OGLUM06G02930, OGLUM06G02950, OGLUM06G02960, OGLUM06G02980, OGLUM06G03020, OGLUM06G03060, OGLUM06G03080, OGLUM06G03140, OGLUM06G03190,
OGLUM06G03200, OGLUM06G03220, OGLUM06G03230, OGLUM06G03270, OGLUM06G03280, OGLUM06G03310, OGLUM06G03320, OGLUM06G03370, OGLUM06G03380, OGLUM06G03390, OGLUM06G03400, OGLUM06G03410, OGLUM06G03450, OGLUM06G03460, OGLUM06G03560, OGLUM06G03570, OGLUM06G03590, OGLUM06G03630, OGLUM06G03640, OGLUM06G03650, OGLUM06G03670, OGLUM06G03690, OGLUM06G03730, OGLUM06G03750, OGLUM06G03770,
OGLUM06G03790, OGLUM06G03800, OGLUM06G03810, OGLUM06G03870, OGLUM06G03880, OGLUM06G03900, OGLUM06G03920, OGLUM06G03970, OGLUM06G04000, OGLUM06G04020, OGLUM06G04040, OGLUM06G04060, OGLUM06G04070, OGLUM06G04080, OGLUM06G04090, OGLUM06G04100, OGLUM06G04110, OGLUM06G04120, OGLUM06G04130, OGLUM06G04160, OGLUM06G04170, OGLUM06G04180, OGLUM06G04220, OGLUM06G04260, OGLUM06G04270,
OGLUM06G04280, OGLUM06G04310, OGLUM06G04340, OGLUM06G04360, OGLUM06G04390, OGLUM06G04400, OGLUM06G04440, OGLUM06G04560, OGLUM06G04590, OGLUM06G04610, OGLUM06G04640, OGLUM06G04650, OGLUM06G04710, OGLUM06G04730, OGLUM06G04740, OGLUM06G04750, OGLUM06G04800, OGLUM06G04820, OGLUM06G04830, OGLUM06G04840, OGLUM06G04860, OGLUM06G04870, OGLUM06G04880, OGLUM06G04890, OGLUM06G04910,
OGLUM06G04920, OGLUM06G04990, OGLUM06G05000, OGLUM06G05010, OGLUM06G05020, OGLUM06G05030, OGLUM06G05040, OGLUM06G05080, OGLUM06G05090, OGLUM06G05120, OGLUM06G05150, OGLUM06G05170, OGLUM06G05180, OGLUM06G05200, OGLUM06G05240, OGLUM06G05280, OGLUM06G05310, OGLUM06G05330, OGLUM06G05370, OGLUM06G05430, OGLUM06G05440, OGLUM06G05460, OGLUM06G05480, OGLUM06G05570, OGLUM06G05590,
OGLUM06G05610, OGLUM06G05630, OGLUM06G05640, OGLUM06G05660, OGLUM06G05680, OGLUM06G05690, OGLUM06G05720, OGLUM06G05730, OGLUM06G05750, OGLUM06G05790, OGLUM06G05800, OGLUM06G05810, OGLUM06G05820, OGLUM06G05840, OGLUM06G05860, OGLUM06G05870, OGLUM06G05880, OGLUM06G05900, OGLUM06G05980, OGLUM06G05990, OGLUM06G06020, OGLUM06G06040, OGLUM06G06060, OGLUM06G06070, OGLUM06G06100,
OGLUM06G06170, OGLUM06G06230, OGLUM06G06250, OGLUM06G06290, OGLUM06G06320, OGLUM06G06380, OGLUM06G06390, OGLUM06G06420, OGLUM06G06430, OGLUM06G06450, OGLUM06G06470, OGLUM06G06480, OGLUM06G06530, OGLUM06G06560, OGLUM06G06570, OGLUM06G06580, OGLUM06G06620, OGLUM06G06650, OGLUM06G06660, OGLUM06G06680, OGLUM06G06710, OGLUM06G06730, OGLUM06G06750, OGLUM06G06770, OGLUM06G06830,
OGLUM06G06840, OGLUM06G06850, OGLUM06G06880, OGLUM06G06890, OGLUM06G06950, OGLUM06G06970, OGLUM06G07000, OGLUM06G07010, OGLUM06G07020, OGLUM06G07100, OGLUM06G07110, OGLUM06G07130, OGLUM06G07150, OGLUM06G07190, OGLUM06G07200, OGLUM06G07240, OGLUM06G07270, OGLUM06G07290, OGLUM06G07320, OGLUM06G07340, OGLUM06G07390, OGLUM06G07410, OGLUM06G07430, OGLUM06G07440, OGLUM06G07450,
OGLUM06G07530, OGLUM06G07550, OGLUM06G07610, OGLUM06G07640, OGLUM06G07650, OGLUM06G07690, OGLUM06G07710, OGLUM06G07730, OGLUM06G07750, OGLUM06G07760, OGLUM06G07800, OGLUM06G07810, OGLUM06G07830, OGLUM06G07850, OGLUM06G07860, OGLUM06G07880, OGLUM06G07890, OGLUM06G07900, OGLUM06G07920, OGLUM06G07950, OGLUM06G07960, OGLUM06G08030, OGLUM06G08050, OGLUM06G08080, OGLUM06G08110,
OGLUM06G08150, OGLUM06G08160, OGLUM06G08180, OGLUM06G08210, OGLUM06G08220, OGLUM06G08230, OGLUM06G08240, OGLUM06G08250, OGLUM06G08270, OGLUM06G08280, OGLUM06G08300, OGLUM06G08310, OGLUM06G08320, OGLUM06G08330, OGLUM06G08350, OGLUM06G08380, OGLUM06G08410, OGLUM06G08430, OGLUM06G08440, OGLUM06G08460, OGLUM06G08470, OGLUM06G08480, OGLUM06G08490, OGLUM06G08510, OGLUM06G08520,
OGLUM06G08540, OGLUM06G08560, OGLUM06G08580, OGLUM06G08590, OGLUM06G08660, OGLUM06G08670, OGLUM06G08680, OGLUM06G08720, OGLUM06G08730, OGLUM06G08750, OGLUM06G08760, OGLUM06G08770, OGLUM06G08790, OGLUM06G08800, OGLUM06G08850, OGLUM06G08870, OGLUM06G08900, OGLUM06G08920, OGLUM06G08960, OGLUM06G08980, OGLUM06G09000, OGLUM06G09010, OGLUM06G09060, OGLUM06G09110, OGLUM06G09170,
OGLUM06G09200, OGLUM06G09210, OGLUM06G09260, OGLUM06G09270, OGLUM06G09280, OGLUM06G09300, OGLUM06G09320, OGLUM06G09360, OGLUM06G09410, OGLUM06G09420, OGLUM06G09440, OGLUM06G09450, OGLUM06G09480, OGLUM06G09500, OGLUM06G09510, OGLUM06G09600, OGLUM06G09640, OGLUM06G09650, OGLUM06G09760, OGLUM06G09780, OGLUM06G09810, OGLUM06G09820, OGLUM06G09840, OGLUM06G09850, OGLUM06G09860,
OGLUM06G09890, OGLUM06G09910, OGLUM06G09920, OGLUM06G09950, OGLUM06G09960, OGLUM06G09980, OGLUM06G10000, OGLUM06G10010, OGLUM06G10020, OGLUM06G10060, OGLUM06G10070, OGLUM06G10080, OGLUM06G10100, OGLUM06G10140, OGLUM06G10170, OGLUM06G10250, OGLUM06G10270, OGLUM06G10280, OGLUM06G10300, OGLUM06G10350, OGLUM06G10360, OGLUM06G10370, OGLUM06G10380, OGLUM06G10420, OGLUM06G10430

Regulon: OGLUM05G22780 targets
